# ABC transporters - Paenalkalicoccus suaedae
KEGG pathway psua02010
Organism: Paenalkalicoccus suaedae (Prokaryotes > Bacteria > Bacilli > Paenalkalicoccus)
Genes are placed on KEGG's reference pathway by orthology. The organism may not use every step.
Class: Environmental Information Processing > Membrane transport

[Interactions and regulation (reference wiring, genes placed by orthology)]
- Key: -> activation, -| inhibition, => induced expression, =| repressed expression, --- binding, -+- dissociation, ..> indirect effect, -/- lost interaction, ... state change.
- Orthophosphate is linked to the complex of FLK61_34735 [pstB] + pstA + pstC + FLK61_34750 [pstS] (relation type not given)
- Orthophosphoric monoester is linked to the complex of phnC + phnE + phnD/FLK61_38360 [phnD] (relation type not given)
- Alkanesulfonate is linked to the complex of FLK61_36925 [ssuB] + FLK61_36930 [ssuC] + FLK61_36935 [ssuA] (relation type not given)
- Fe3+ is linked to the complex of FLK61_25785 [afuC]/FLK61_38750 [afuC] + FLK61_25795 [afuB]/FLK61_38745 [afuB] + FLK61_25790 [afuA]/FLK61_38755 [afuA] (relation type not given)
- L-Cystine is linked to the complex of FLK61_25415 [tcyB] + FLK61_25420 [tcyA] (relation type not given)
- Bacitracin is linked to the complex of FLK61_39420 [bceA]/FLK61_41205 [bceA] + FLK61_39415 [bceB]/FLK61_41210 [bceB] (relation type not given)
- L-Arginine/L-Lysine/L-Histidine is linked to the complex of FLK61_40775 [artP] + FLK61_40770 [artQ] + FLK61_35030 [artR]/FLK61_40765 [artR] (relation type not given)
- Maltose/Maltodextrin is linked to ugpC (relation type not given)
- Betaine/Choline/L-Proline is linked to the complex of FLK61_31815 [opuA]/FLK61_41690 [opuA] + FLK61_41685 [opuBD]/FLK61_41695 [opuBD] + FLK61_31810 [opuC]/FLK61_41680 [opuC] (relation type not given)
- Galactose oligosaccharide/Cyclomaltodextrin/Maltodextrin is linked to the complex of ugpC + FLK61_34555 [ganQ]/FLK61_41010 [ganQ] + FLK61_34560 [ganP]/FLK61_41005 [ganP] + FLK61_34565 [cycB]/FLK61_38650 [cycB]/FLK61_41000 [cycB] (relation type not given)
- Melibiose/Raffinose/Isomaltotriose is linked to the complex of ugpC + FLK61_40960 [msmG] + FLK61_40955 [msmF] + FLK61_40950 [msmE] (relation type not given)
- Lactose/L-Arabinose is linked to the complex of FLK61_37950 [lacG]/FLK61_38500 [lacG] + FLK61_37955 [lacF]/FLK61_38505 [lacF] + FLK61_37960 [lacE]/FLK61_38510 [lacE] (relation type not given)
- Mannitol/D-Sorbitol is linked to ugpC (relation type not given)
- D-Methionine is linked to the complex of FLK61_24830 [metN]/FLK61_31270 [metN]/FLK61_36855 [metN] + FLK61_24825 [metI]/FLK61_31265 [metI]/FLK61_36850 [metI] + FLK61_24820 [metQ]/FLK61_31260 [metQ]/FLK61_36845 [metQ] (relation type not given)
- Sucrose/Maltose/alpha,alpha-Trehalose is linked to ugpC (relation type not given)
- Aldotetraouronic acid is linked to the complex of FLK61_23440 [lplC] + FLK61_23435 [lplB]/FLK61_40920 [lplB] + FLK61_23430 [lplA] (relation type not given)
- Dipeptide/Heme/5-Aminolevulinate is linked to FLK61_41580 [dppA] (relation type not given)
- alpha,alpha-Trehalose/Maltose is linked to the complex of FLK61_34795 [thuG] + FLK61_34800 [thuF] + FLK61_34810 [thuE] (relation type not given)
- Glutathione is linked to the complex of FLK61_23515 [gsiD] + FLK61_23510 [gsiC] + FLK61_23505 [gsiB] (relation type not given)
- Cellobiose is linked to the complex of ugpC + FLK61_37730 [cebG] + FLK61_37735 [cebF] + FLK61_37740 [cebE] (relation type not given)
- Chitobiose is linked to the complex of FLK61_40290 [chiG] + FLK61_40295 [chiF] + FLK61_40300 [chiE] (relation type not given)
- alpha-1,5-L-Arabinobiose/alpha-1,5-L-Arabinotriose/alpha-1,5-L-Arabinotetraose is linked to the complex of ugpC + FLK61_24945 [araQ]/FLK61_40205 [araQ] + FLK61_24940 [araP]/FLK61_40210 [araP] + FLK61_24935 [araN]/FLK61_40215 [araN] (relation type not given)
- Chitobiose is linked to ugpC (relation type not given)
- Manganese is linked to the complex of FLK61_29595 [mntA] + FLK61_29600 [mntB] + FLK61_29185 [mntC] (relation type not given)
- D-Glucose/D-Mannose is linked to ugpC (relation type not given)
- Adenosine/Inosine/Uridine is linked to the complex of FLK61_28400 [bmpA] + FLK61_28415 [nupC] + FLK61_28405 [nupA] + FLK61_28410 [nupB] (relation type not given)
- Zinc cation is linked to the complex of FLK61_29620 [znuC] + FLK61_29625 [znuB]/FLK61_29630 [znuB] + FLK61_30135 [znuA]/FLK61_38225 [znuA] (relation type not given)
- AI-2/D-Ribose/D-Xylose is linked to the complex of FLK61_38675 [rbsA] + rbsC + rbsB (relation type not given)
- Biotin is linked to FLK61_36615 [bioY] (relation type not given)
- Biotin is linked to the complex of FLK61_23175 [ecfT]/FLK61_27135 [ecfT] + FLK61_23165 [ecfA1] + FLK61_36615 [bioY] + FLK61_23170 [ecfA2] (relation type not given)
- sn-Glycerol 3-phosphate is linked to the complex of FLK61_25220 [ugpC] + FLK61_25230 [ugpE] + FLK61_25225 [ugpA] + FLK61_25235 [ugpB] (relation type not given)

[Genes]
- FLK61_36935: aliphatic sulfonate ABC transporter substrate-binding protein [K15553]
- FLK61_36930: ABC transporter permease [K15554]
- FLK61_36925: ABC transporter ATP-binding protein [K15555; EC 7.6.2.14]
- FLK61_25790: extracellular solute-binding protein [K02012]
- FLK61_38755: extracellular solute-binding protein [K02012]
- FLK61_25795: iron ABC transporter permease [K02011]
- FLK61_38745: iron ABC transporter permease [K02011]
- FLK61_25785: ABC transporter ATP-binding protein [K02010; EC 7.2.2.7]
- FLK61_38750: ABC transporter ATP-binding protein [K02010; EC 7.2.2.7]
- FLK61_31810: ABC transporter permease/substrate-binding protein [K05845]
- FLK61_41680: glycine/betaine ABC transporter substrate-binding protein [K05845]
- FLK61_41685: ABC transporter permease [K05846]
- FLK61_41695: ABC transporter permease [K05846]
- FLK61_31815: ABC transporter ATP-binding protein [K05847; EC 7.6.2.9]
- FLK61_41690: betaine/proline/choline family ABC transporter ATP-binding protein [K05847; EC 7.6.2.9]
- ugpC (FLK61_28750): sn-glycerol-3-phosphate ABC transporter ATP-binding protein UgpC [K10112; EC 7.5.2.-]
- FLK61_34565: extracellular solute-binding protein [K15770]
- FLK61_38650: extracellular solute-binding protein [K15770]
- FLK61_41000: extracellular solute-binding protein [K15770]
- FLK61_34560: sugar ABC transporter permease [K15771]
- FLK61_41005: sugar ABC transporter permease [K15771]
- FLK61_34555: sugar ABC transporter permease [K15772]
- FLK61_41010: sugar ABC transporter permease [K15772]
- FLK61_40950: extracellular solute-binding protein [K10117]
- FLK61_40955: sugar ABC transporter permease [K10118]
- FLK61_40960: carbohydrate ABC transporter permease [K10119]
- FLK61_37960: extracellular solute-binding protein [K10188]
- FLK61_38510: carbohydrate ABC transporter substrate-binding protein [K10188]
- FLK61_37955: sugar ABC transporter permease [K10189]
- FLK61_38505: sugar ABC transporter permease [K10189]
- FLK61_37950: carbohydrate ABC transporter permease [K10190]
- FLK61_38500: carbohydrate ABC transporter permease [K10190]
- FLK61_23430: extracellular solute-binding protein [K17318]
- FLK61_23435: sugar ABC transporter permease [K17319]
- FLK61_40920: sugar ABC transporter permease [K17319]
- FLK61_23440: carbohydrate ABC transporter permease [K17320]
- FLK61_34810: ABC transporter substrate-binding protein [K10236]
- FLK61_34800: sugar ABC transporter permease [K10237]
- FLK61_34795: carbohydrate ABC transporter permease [K10238]
- FLK61_37740: extracellular solute-binding protein [K10240]
- FLK61_37735: sugar ABC transporter permease [K10241]
- FLK61_37730: carbohydrate ABC transporter permease [K10242]
- FLK61_40300: sugar ABC transporter substrate-binding protein [K17244]
- FLK61_40295: sugar ABC transporter permease [K17245]
- FLK61_40290: carbohydrate ABC transporter permease [K17246]
- FLK61_24935: extracellular solute-binding protein [K17234]
- FLK61_40215: sugar ABC transporter substrate-binding protein [K17234]
- FLK61_24940: sugar ABC transporter permease [K17235]
- FLK61_40210: sugar ABC transporter permease [K17235]
- FLK61_24945: carbohydrate ABC transporter permease [K17236]
- FLK61_40205: carbohydrate ABC transporter permease [K17236]
- FLK61_28400: BMP family ABC transporter substrate-binding protein [K07335]
- FLK61_28410: ABC transporter permease [K23535]
- FLK61_28415: ABC transporter permease [K23536]
- FLK61_28405: ABC transporter ATP-binding protein [K23537]
- rbsB (FLK61_38665): ribose ABC transporter substrate-binding protein RbsB [K10439]
- rbsC (FLK61_38670): ribose ABC transporter permease [K10440]
- FLK61_38675: sugar ABC transporter ATP-binding protein [K10441; EC 7.5.2.7]
- rbsD (FLK61_38680): D-ribose pyranase [K06726; EC 5.4.99.62]
- FLK61_25235: ABC transporter substrate-binding protein [K05813]
- FLK61_25225: sugar ABC transporter permease [K05814]
- FLK61_25230: carbohydrate ABC transporter permease [K05815]
- FLK61_25220: ABC transporter ATP-binding protein [K05816; EC 7.6.2.10]
- FLK61_34750: PstS family phosphate ABC transporter substrate-binding protein [K02040]
- pstC (FLK61_34745): phosphate ABC transporter permease subunit PstC [K02037]
- pstA (FLK61_34740): phosphate ABC transporter permease PstA [K02038]
- FLK61_34735: phosphate ABC transporter ATP-binding protein [K02036; EC 7.3.2.1]
- phnD (FLK61_33685): phosphate/phosphite/phosphonate ABC transporter substrate-binding protein [K02044]
- FLK61_38360: phosphate/phosphite/phosphonate ABC transporter substrate-binding protein [K02044]
- phnE (FLK61_33680): phosphonate ABC transporter, permease protein PhnE [K02042]
- phnE (FLK61_38370): phosphonate ABC transporter, permease protein PhnE [K02042]
- phnE (FLK61_38375): phosphonate ABC transporter, permease protein PhnE [K02042]
- phnC (FLK61_33675): phosphonate ABC transporter ATP-binding protein [K02041; EC 7.3.2.2]
- phnC (FLK61_38365): phosphonate ABC transporter ATP-binding protein [K02041; EC 7.3.2.2]
- FLK61_25420: transporter substrate-binding domain-containing protein [K02424]
- FLK61_25415: amino acid ABC transporter permease [K10009]
- FLK61_40775: transporter substrate-binding domain-containing protein [K23059]
- FLK61_40770: amino acid ABC transporter permease [K17077]
- FLK61_35030: amino acid ABC transporter ATP-binding protein [K23060; EC 7.4.2.1]
- FLK61_40765: amino acid ABC transporter ATP-binding protein [K23060; EC 7.4.2.1]
- FLK61_24820: MetQ/NlpA family ABC transporter substrate-binding protein [K02073]
- FLK61_31260: hypothetical protein [K02073]
- FLK61_36845: MetQ/NlpA family ABC transporter substrate-binding protein [K02073]
- FLK61_24825: ABC transporter permease [K02072]
- FLK61_31265: ABC transporter permease [K02072]
- FLK61_36850: ABC transporter permease [K02072]
- FLK61_24830: ATP-binding cassette domain-containing protein [K02071]
- FLK61_31270: ATP-binding cassette domain-containing protein [K02071]
- FLK61_36855: methionine ABC transporter ATP-binding protein [K02071]
- FLK61_41580: ABC transporter substrate-binding protein [K12368]
- FLK61_23505: glutathione ABC transporter substrate-binding protein [K13889]
- FLK61_23510: ABC transporter permease [K13890]
- FLK61_23515: ABC transporter permease subunit [K13891]
- FLK61_29185: zinc ABC transporter substrate-binding protein [K19975]
- FLK61_29600: metal ABC transporter permease [K19976]
- FLK61_29595: metal ABC transporter ATP-binding protein [K19973; EC 7.2.2.5]
- FLK61_30135: zinc ABC transporter substrate-binding protein [K09815]
- FLK61_38225: metal-binding protein ZinT [K09815]
- FLK61_29625: metal ABC transporter permease [K09816]
- FLK61_29630: metal ABC transporter permease [K09816]
- FLK61_29620: metal ABC transporter ATP-binding protein [K09817; EC 7.2.2.20]
- FLK61_36615: biotin transporter BioY [K03523]
- FLK61_23175: energy-coupling factor transporter transmembrane protein EcfT [K16785]
- FLK61_27135: energy-coupling factor transporter transmembrane protein EcfT [K16785]
- FLK61_23165: energy-coupling factor transporter ATPase [K16786; EC 7.-.-.-]
- FLK61_23170: energy-coupling factor transporter ATPase [K16787; EC 7.-.-.-]
- FLK61_39415: ABC transporter permease [K11632]
- FLK61_41210: ABC transporter permease [K11632]
- FLK61_39420: ABC transporter ATP-binding protein [K11631]
- FLK61_41205: ABC transporter ATP-binding protein [K11631]
- FLK61_37220: ABC transporter permease [K09811]
- ftsE (FLK61_37225): cell division ATP-binding protein FtsE [K09812]
- FLK61_31780: ABC transporter permease [K16918]
- FLK61_28630: ABC transporter permease subunit [K16919]
- FLK61_28635: ABC transporter ATP-binding protein [K16921]
- FLK61_31785: ABC transporter ATP-binding protein [K16920]
- FLK61_28685: ATP-binding cassette domain-containing protein [K18889]
- FLK61_32080: ATP-binding cassette domain-containing protein [K18889]
- FLK61_32900: ABC transporter ATP-binding protein [K18889]
- FLK61_28690: ABC transporter ATP-binding protein [K18890]
- FLK61_32075: ABC transporter ATP-binding protein [K18890]
- FLK61_32895: ABC transporter ATP-binding protein [K18890]
- FLK61_25750: ABC transporter ATP-binding protein [K18104; EC 7.6.2.2]
- FLK61_27665: ABC transporter ATP-binding protein [K18887]
- FLK61_27670: ABC transporter ATP-binding protein [K18888]
- cydC (FLK61_26915): thiol reductant ABC exporter subunit CydC [K16012]
- cydD (FLK61_26910): thiol reductant ABC exporter subunit CydD [K16013]
- FLK61_40110: ABC-F family ATP-binding cassette domain-containing protein [K18231]
